Protoporphyrin-IX biosynthesis in Marinobacter fuscus

Class: Porphyrin-containing compound metabolism. Proteins placed by automatic annotation (unreviewed entries).

Sub-pathway: 5-aminolevulinate from L-glutamyl-tRNA(Glu)
Step 1 of 2: glutamyl-tRNA reductase (EC 1.2.1.70). Genes: hemA (C7H09_06505, A0A2T1KKC0)
  (S)-4-amino-5-oxopentanoate + tRNA(Glu) + NADP(+) = L-glutamyl-tRNA(Glu) + NADPH + H(+) [RHEA:12344]
Step 2 of 2: glutamate-1-semialdehyde 2,1-aminomutase (EC 5.4.3.8). Genes: hemL (C7H09_04025, A0A2T1KQJ5)
  (S)-4-amino-5-oxopentanoate = 5-aminolevulinate [RHEA:14265]

Sub-pathway: coproporphyrinogen-III from 5-aminolevulinate
Step 1 of 4: porphobilinogen synthase (EC 4.2.1.24). Genes: C7H09_16435 (A0A2T1K4U4)
  2 5-aminolevulinate = porphobilinogen + 2 H2O + H(+) [RHEA:24064]
Step 2 of 4: hydroxymethylbilane synthase (EC 2.5.1.61). Genes: hemC (C7H09_03505, A0A2T1KQH4)
  4 porphobilinogen + H2O = hydroxymethylbilane + 4 NH4(+) [RHEA:13185]
Step 3 of 4: uroporphyrinogen-III synthase (EC 4.2.1.75). Genes: C7H09_03500 (A0A2T1KQ73)
  hydroxymethylbilane = uroporphyrinogen III + H2O [RHEA:18965]
Step 4 of 4: uroporphyrinogen decarboxylase (EC 4.1.1.37). Genes: hemE (C7H09_12785, A0A2T1K6Q9)
  uroporphyrinogen III + 4 H(+) = coproporphyrinogen III + 4 CO2 [RHEA:19865]

Sub-pathway: protoporphyrinogen-IX from coproporphyrinogen-III (AdoMet route)
Step 1 of 1: coproporphyrinogen dehydrogenase (EC 1.3.98.3). Genes: hemN (C7H09_10190, A0A2T1KAU9)
  coproporphyrinogen III + 2 S-adenosyl-L-methionine = protoporphyrinogen IX + 2 5'-deoxyadenosine + 2 L-methionine + 2 CO2 [RHEA:15425]

Sub-pathway: protoporphyrinogen-IX from coproporphyrinogen-III (O2 route)
Step 1 of 1: coproporphyrinogen oxidase (EC 1.3.3.3). Genes: hemF (C7H09_02615, A0A2T1KTU1)
  coproporphyrinogen III + O2 + 2 H(+) = protoporphyrinogen IX + 2 CO2 + 2 H2O [RHEA:18257]

Sub-pathway: protoporphyrin-IX from protoporphyrinogen-IX
Step 1 of 1. Genes: hemJ (C7H09_04040, A0A2T1KQH7)
  protoporphyrinogen IX + 3 A = protoporphyrin IX + 3 AH2 [RHEA:62000]
